Protein export - Parageobacillus thermoglucosidasius C56-YS93
KEGG pathway gth03060
Organism: Parageobacillus thermoglucosidasius C56-YS93 (Prokaryotes > Bacteria > Bacilli > Parageobacillus)
The steps and any description are KEGG's general ones. This genome's genes are matched to them by orthology.
Class: Genetic Information Processing > Folding, sorting and degradation

Genes:
  Geoth_0150: preprotein translocase, SecY subunit [K03076]
  Geoth_0115: preprotein translocase, SecE subunit [K03073]
  Geoth_0448: preprotein translocase, SecG subunit [K03075]
  Geoth_1057: protein-export membrane protein SecD [K12257]
  Geoth_1053: preprotein translocase, YajC subunit [K03210]
  Geoth_2193: membrane protein insertase, YidC/Oxa1 family [K03217]
  Geoth_3947: membrane protein insertase, YidC/Oxa1 family [K03217]
  Geoth_0288: Protein translocase subunit secA [K03070; EC 7.4.2.8]
  Geoth_0393: preprotein translocase, SecA subunit [K03070; EC 7.4.2.8]
  Geoth_2726: signal recognition particle protein [K03106; EC 3.6.5.4]
  ffs (Geoth_R0007): SRP RNA; RNA component of signal recognition particle [K01983]
  Geoth_2728: signal recognition particle-docking protein FtsY [K03110]
  Geoth_1694: twin-arginine translocation protein, TatA/E family subunit [K03116]
  Geoth_2144: twin-arginine translocation protein, TatA/E family subunit [K03116]
  Geoth_3688: twin-arginine translocation protein, TatA/E family subunit [K03116]
  Geoth_2143: Sec-independent protein translocase, TatC subunit [K03118]
  Geoth_3687: Sec-independent protein translocase, TatC subunit [K03118]
  Geoth_2156: signal peptidase I [K03100; EC 3.4.21.89]
  Geoth_2719: signal peptidase I [K03100; EC 3.4.21.89]
  Geoth_3148: signal peptidase I [K03100; EC 3.4.21.89]
  Geoth_2778: Lipoprotein signal peptidase [K03101; EC 3.4.23.36]
